Organism: Rathayibacter tanaceti. Proteins placed by automatic annotation (unreviewed entries).

Sub-pathway: L-alanine and anthranilate from L-kynurenine
Step 1 of 1: kynureninase (EC 3.7.1.3). Genes: kynU (ACH61_00711, A0A166ICD5)
  3-hydroxy-L-kynurenine + H2O = 3-hydroxyanthranilate + L-alanine + H(+) [RHEA:25143]
  L-kynurenine + H2O = anthranilate + L-alanine + H(+) [RHEA:16813]

Pathway: L-kynurenine degradation (amino-acid degradation) in Rathayibacter tanaceti.
